DRAXIN
Organism: Homo sapiens
Evidence: text mining, prediction, high-throughput screens or automatic expansion of pathway diagrams; not curated as such by hand
Identifier: Q8NBI3
Protein name: Draxin

Text-mined or predicted regulation:
CEBPA (CCAAT/enhancer-binding protein alpha) regulates transcription of DRAXIN [PAZAR, DoRothEA confidence D; PMID 20219941]
CTCF (Transcriptional repressor CTCF) regulates transcription of DRAXIN [PAZAR, DoRothEA confidence D; PMID 21795385]
TAL1 (T-cell acute lymphocytic leukemia protein 1) regulates transcription of DRAXIN [PAZAR, DoRothEA confidence D; PMID 21795385]
Transcription factors without a cited paper, each regulates transcription of DRAXIN: EGR1, FOS, ZNF263 [PAZAR, DoRothEA confidence D]; ESR2 [ReMap, DoRothEA confidence D]